# lipid metabolism > lipid degradation > beta-oxidation > acyl CoA DH;lipid metabolism > lipid degradation

Organism: Chlamydomonas reinhardtii
Source: MapMan bin assignment (MapMan 3, JGI v5.5)

lipid metabolism > lipid degradation > beta-oxidation > acyl CoA DH;lipid metabolism > lipid degradation > beta-oxidation (1):
CHLRE_05g232002v5

Parent bin: lipid metabolism > lipid degradation > beta-oxidation > acyl CoA DH;lipid metabolism
Child terms with annotated genes: lipid metabolism > lipid degradation > beta-oxidation > acyl CoA DH;lipid metabolism > lipid degradation > beta-oxidation (1)
